RNA processing > RNA modification > mRNA polyadenylation > Cleavage Stimulatory Factor (CstF) complex
Marchantia polymorpha, MapMan bin assignment (MapMan store resource 538)

Identifier: 16.2.2.3
Parent bin: RNA processing > RNA modification > mRNA polyadenylation
Child terms with annotated genes: RNA processing > RNA modification > mRNA polyadenylation > Cleavage Stimulatory Factor (CstF) complex > component CstF77/Rna14 (1); RNA processing > RNA modification > mRNA polyadenylation > Cleavage Stimulatory Factor (CstF) complex > component CstF64/Rna15 (1); RNA processing > RNA modification > mRNA polyadenylation > Cleavage Stimulatory Factor (CstF) complex > component CstF50 (1); RNA processing > RNA modification > mRNA polyadenylation > Cleavage Stimulatory Factor (CstF) complex > component ESP1 (1)

RNA processing > RNA modification > mRNA polyadenylation > Cleavage Stimulatory Factor (CstF) complex > component CstF77/Rna14 (1):
- mapoly0001s0525

RNA processing > RNA modification > mRNA polyadenylation > Cleavage Stimulatory Factor (CstF) complex > component CstF64/Rna15 (1):
- mapoly0070s0034

RNA processing > RNA modification > mRNA polyadenylation > Cleavage Stimulatory Factor (CstF) complex > component CstF50 (1):
mapoly0118s0024

RNA processing > RNA modification > mRNA polyadenylation > Cleavage Stimulatory Factor (CstF) complex > component ESP1 (1):
- mapoly0070s0034
